Photosynthesis > photophosphorylation > photosystem II > photosynthetic acclimation > acclimation factor activities
Davidia involucrata, MapMan bin assignment (PLAZA 5.0)

Identifier: 1.1.1.5.5
Parent bin: Photosynthesis > photophosphorylation > photosystem II > photosynthetic acclimation
Child terms with annotated genes: Photosynthesis > photophosphorylation > photosystem II > photosynthetic acclimation > acclimation factor activities > acclimation factor (MPH2) (1); Photosynthesis > photophosphorylation > photosystem II > photosynthetic acclimation > acclimation factor activities > acclimation factor (APE) (1); Photosynthesis > photophosphorylation > photosystem II > photosynthetic acclimation > acclimation factor activities > light-responsive regulatory protein (SEP) (6)

Photosynthesis > photophosphorylation > photosystem II > photosynthetic acclimation > acclimation factor activities > acclimation factor (MPH2) (1):
- Dinv36505

Photosynthesis > photophosphorylation > photosystem II > photosynthetic acclimation > acclimation factor activities > acclimation factor (APE) (1):
- Dinv34847

Photosynthesis > photophosphorylation > photosystem II > photosynthetic acclimation > acclimation factor activities > light-responsive regulatory protein (SEP) (6):
Dinv15757, Dinv19490, Dinv25942, Dinv41297, Dinv42184, Dinv42695
